HSF1 activation

Organism: Rattus norvegicus
Source: Reactome R-RNO-3371511; GO: cellular response to heat (GO:0034605)

Inferred computationally, by protein orthology, from the curated human pathway; names of forms and residue numbers follow that pathway's proteins.

Part of: Cellular response to heat stress

Evidence (PubMed): 20945529, 7623826, 8631933, 8441385, 10413683, 18239856, 23861773, 21417720, 15702990, 20628411, 11960976, 8455624, 20945530

Steps in order:

1. Dissociation of cytosolic HSF1:HSP90:HDAC6:PTGES3 upon sensing protein aggregates
Inputs: HSF1:HSP90:HDAC6:VCP:PTGES3 + Ub-protein aggregates
Outputs: HSF1 + HSP90 dimer + 2 PTGES3 + HDAC6:VCP:protein aggregates
Compartment: cytosol
Enzyme or catalyst: HSF1:HSP90:HDAC6:VCP:PTGES3, misfolded protein binding
Where:
  HSF1:HSP90:HDAC6:VCP:PTGES3 = complex of HSF1, HSP90 dimer, 2 PTGES3, VCP, Ghost homologue of HDAC6
  HSP90 dimer = any of HSP90, HSP90-beta dimer
  HSP90 = complex of 2 Hsp90aa1(2-732)
  HSP90-beta dimer = complex of 2 Hsp90ab1(2-724)
  HDAC6:VCP:protein aggregates = complex of Ub-protein aggregates, VCP, Ghost homologue of HDAC6
Evidence (PubMed): 17785525, 8421783, 16810319, 9727490, 7623826, 12665592, 11583998, 8946918, 8455624, 15916966, 21253609
Leads to: step 3

2. Dissociation of cytosolic HSF1:HSP90 complex
Inputs: HSF1:HSP90:PTGES3
Outputs: HSF1 + HSP90 dimer + 2 PTGES3
Compartment: cytosol
Where:
  HSF1:HSP90:PTGES3 = complex of HSF1, HSP90 dimer, 2 PTGES3
Evidence (PubMed): 17785525, 8421783, 9727490, 7623826, 12665592, 11583998, 8946918, 8455624, 21253609
Leads to: step 3

3. Trimerization of cytosolic HSF1
Inputs: 3 HSF1
Outputs: HSF1 trimer
Compartment: cytosol
Activators (+): EEF1A1
Where:
  HSF1 trimer = complex of 3 hC36,103-HSF1
  hC36,103-HSF1: with L-cystine (cross-link) at 103, L-cystine (cross-link) at 36
Evidence (PubMed): 10358080, 7623826, 11583998, 23861773, 7935471, 18457423, 12600944, 8421783, 16554823, 11851405, 9727490, 8455624, 23733891, 19338268
Leads to: step 4

4. HSF1 trimer translocates to the nucleus
Inputs: HSF1 trimer [cytosol]
Outputs: HSF1 trimer [nucleoplasm]
Inhibited by: YWHAE dimer [cytosol]
Where:
  YWHAE dimer = complex of 2 YWHAE
Evidence (PubMed): 15702990, 11877455, 14699086, 20152833, 9359875, 7623826, 8455624, 8441385, 10413683, 8065924, 23861773, 10359787

5. Dissociation of HSF1:HSP90 complex in the nucleus
Inputs: HSF1:HSP90:PTGES3
Outputs: 2 PTGES3 + HSP90:HSP90 + HSF1
Compartment: nucleoplasm
Where:
  HSP90:HSP90 = any of HSP90, HSP90-beta dimer
Evidence (PubMed): 8421783, 15702990, 9727490, 7623826, 12665592, 11583998, 8441385, 8946918, 8455624, 10413683, 21253609
Leads to: step 6

6. Trimerization of HSF1 in the nucleus
Inputs: 3 HSF1
Outputs: HSF1 trimer
Compartment: nucleoplasm
Evidence (PubMed): 10358080, 7623826, 11583998, 23861773, 7935471, 18457423, 12600944, 8421783, 16554823, 11851405, 9727490, 8455624, 23733891, 19338268
Leads on, in another pathway, to: RPA1 binds HSF1 (in Regulation of HSF1-mediated heat shock response)

Genes (7): Eef1a1, Hsf1, Hsp90aa1, Hsp90ab1, Ptges3, Vcp, Ywhae